Organism: Metapseudomonas lalkuanensis. Proteins placed by automatic annotation (unreviewed entries).

Other members. Genes: FXN65_11140 (A0A5J6QJC3), mauD (FXN65_11135, A0A5J6QJK9)

Pathway: methylamine degradation (one-carbon metabolism) in Metapseudomonas lalkuanensis.
